A KEGG organism pathway
Organism: Clavibacter capsici (Prokaryotes > Bacteria > Actinomycetota > Clavibacter)
Projected from a reference pathway through KEGG orthologs, so not all of it need apply to this organism.

[Reaction sequence 1]
Step 1: beta-D-Glucose 6-phosphate => D-Glucono-1,5-lactone 6-phosphate. beta-D-Glucose 6-phosphate + NADP+ <=> D-Glucono-1,5-lactone 6-phosphate + NADPH + H+ (R02736, EC 1.1.1.363, 1.1.1.49). Catalysed by glucose-6-phosphate 1-dehydrogenase: AES38_04935, AES38_07235, AES38_08405. Alternatively: beta-D-Glucose 6-phosphate + NAD+ <=> D-Glucono-1,5-lactone 6-phosphate + NADH + H+ (R10907, EC 1.1.1.363). Catalysed by glucose-6-phosphate 1-dehydrogenase: AES38_04935, AES38_07235, AES38_08405.
Step 2: D-Glucono-1,5-lactone 6-phosphate => 6-Phospho-D-gluconate. D-Glucono-1,5-lactone 6-phosphate + H2O <=> 6-Phospho-D-gluconate (R02035, EC 3.1.1.31). Catalysed by 6-phosphogluconolactonase: AES38_08415.
Step 3: 6-Phospho-D-gluconate => D-Ribulose 5-phosphate. 6-Phospho-D-gluconate + NADP+ <=> D-Ribulose 5-phosphate + CO2 + NADPH + H+ (R01528, EC 1.1.1.44). Catalysed by 6-phosphogluconate dehydrogenase: AES38_00015, AES38_11085. Alternatively: 6-Phospho-D-gluconate + NAD+ <=> D-Ribulose 5-phosphate + CO2 + NADH + H+ (R10221, EC 1.1.1.343). Catalysed by 6-phosphogluconate dehydrogenase: AES38_00015, AES38_11085.
Step 4: D-Ribulose 5-phosphate <=> D-Xylulose 5-phosphate (R01529, EC 5.1.3.1). Catalysed by ribulose-phosphate 3-epimerase: AES38_08590.
Step 5: From the product of step 3: D-Ribulose 5-phosphate <=> D-Ribose 5-phosphate. D-Ribose 5-phosphate <=> D-Ribulose 5-phosphate (R01056, EC 5.3.1.6). Catalysed by ribose 5-phosphate isomerase B: AES38_03470, AES38_06925.
Step 6: D-Ribose 5-phosphate + D-Xylulose 5-phosphate <=> Sedoheptulose 7-phosphate + D-Glyceraldehyde 3-phosphate. Sedoheptulose 7-phosphate + D-Glyceraldehyde 3-phosphate <=> D-Ribose 5-phosphate + D-Xylulose 5-phosphate (R01641, EC 2.2.1.1). Catalysed by transketolase: AES38_08390.
Step 7: Sedoheptulose 7-phosphate + D-Glyceraldehyde 3-phosphate <=> D-Erythrose 4-phosphate + D-Fructose 6-phosphate (R08575, EC 2.2.1.2). Catalysed by transaldolase: AES38_08395.
Step 8: D-Erythrose 4-phosphate + D-Xylulose 5-phosphate <=> D-Fructose 6-phosphate + D-Glyceraldehyde 3-phosphate. D-Fructose 6-phosphate + D-Glyceraldehyde 3-phosphate <=> D-Erythrose 4-phosphate + D-Xylulose 5-phosphate (R01067, EC 2.2.1.1). Catalysed by transketolase: AES38_08390.
Step 9: D-Fructose 6-phosphate <=> alpha-D-Glucose 6-phosphate. alpha-D-Glucose 6-phosphate <=> D-Fructose 6-phosphate (R13199, EC 5.3.1.9). Catalysed by glucose-6-phosphate isomerase: AES38_08400.
Step 10: alpha-D-Glucose 6-phosphate <=> beta-D-Glucose 6-phosphate (R02739, EC 5.3.1.9). Catalysed by glucose-6-phosphate isomerase: AES38_08400.

[Reaction sequence 2]
Step 1: D-Ribulose 5-phosphate + Formaldehyde <=> D-arabino-Hex-3-ulose 6-phosphate (R05338, EC 4.1.2.43). Catalysed by 3-hexulose-6-phosphate synthase: AES38_05195.
Step 2: D-arabino-Hex-3-ulose 6-phosphate <=> D-Fructose 6-phosphate (R05339, EC 5.3.1.27). Catalysed by 6-phospho-3-hexuloisomerase: AES38_05200.
Step 3: D-Fructose 6-phosphate => D-Fructose 1,6-bisphosphate. ATP + D-Fructose 6-phosphate <=> ADP + D-Fructose 1,6-bisphosphate (R00756, EC 2.7.1.11). Catalysed by ATP-dependent phosphofructokinase / diphosphate-dependent phosphofructokinase: AES38_02470.
Step 4: D-Fructose 1,6-bisphosphate <=> D-Glyceraldehyde 3-phosphate. D-Fructose 1,6-bisphosphate <=> Glycerone phosphate + D-Glyceraldehyde 3-phosphate (R01068, EC 4.1.2.13). Catalysed by fructose-bisphosphate aldolase, class II: AES38_10845.

[Further reactions]
- D-Ribose 5-phosphate <=> 5-Phospho-alpha-D-ribose 1-diphosphate. ATP + D-Ribose 5-phosphate <=> AMP + 5-Phospho-alpha-D-ribose 1-diphosphate (R01049, EC 2.7.6.1). Catalysed by ribose-phosphate pyrophosphokinase: AES38_11100.
- D-Xylulose 5-phosphate => D-Glyceraldehyde 3-phosphate. D-Xylulose 5-phosphate + Orthophosphate <=> Acetyl phosphate + D-Glyceraldehyde 3-phosphate + H2O (R01621, EC 4.1.2.9). Catalysed by xylulose-5-phosphate/fructose-6-phosphate phosphoketolase: AES38_01650.
- D-Fructose 6-phosphate <=> D-Fructose 1,6-bisphosphate. Diphosphate + D-Fructose 6-phosphate <=> Orthophosphate + D-Fructose 1,6-bisphosphate (R00764, EC 2.7.1.90). Catalysed by ATP-dependent phosphofructokinase / diphosphate-dependent phosphofructokinase: AES38_02470.
- D-Fructose 1,6-bisphosphate => D-Fructose 6-phosphate. D-Fructose 1,6-bisphosphate + H2O <=> D-Fructose 6-phosphate + Orthophosphate (R00762, EC 3.1.3.11). Catalysed by fructose-1,6-bisphosphatase II: glpX (AES38_13245).
- alpha-D-Glucose 6-phosphate <=> beta-D-Fructose 6-phosphate (R02740, EC 5.3.1.9). Catalysed by glucose-6-phosphate isomerase: AES38_08400.
- D-Gluconic acid => 6-Phospho-D-gluconate. ATP + D-Gluconic acid <=> ADP + 6-Phospho-D-gluconate (R01737, EC 2.7.1.12). Catalysed by gluconokinase: AES38_14130.
- D-Ribose <=> D-Ribose 5-phosphate. ATP + D-Ribose <=> ADP + D-Ribose 5-phosphate (R01051, EC 2.7.1.15). Catalysed by ribokinase: AES38_01365, AES38_04265.
- alpha-D-Ribose 1-phosphate <=> D-Ribose 5-phosphate (R01057, EC 5.4.2.2). Catalysed by phosphoglucomutase: AES38_02025.
- 2-Deoxy-D-ribose 5-phosphate <=> D-Glyceraldehyde 3-phosphate. 2-Deoxy-D-ribose 5-phosphate <=> D-Glyceraldehyde 3-phosphate + Acetaldehyde (R01066, EC 4.1.2.4). Catalysed by deoxyribose-phosphate aldolase: AES38_14235.
- Deoxyribose <=> 2-Deoxy-D-ribose 5-phosphate. 2-Deoxy-D-ribose 5-phosphate + ADP <=> Deoxyribose + ATP (R02750, EC 2.7.1.15). Catalysed by ribokinase: AES38_01365, AES38_04265.

This pathway is Pentose phosphate pathway - Clavibacter capsici.
KEGG pathway ccap00030
Class: Metabolism > Carbohydrate metabolism

[Modules complete in this genome]
- Formaldehyde assimilation, ribulose monophosphate pathway (M00345)
- Pentose phosphate pathway (Pentose phosphate cycle) (M00004)
- PRPP biosynthesis, ribose-5P => PRPP (M00005)
- Pentose phosphate pathway, oxidative phase, glucose-6P => ribulose-5P (M00006)
- Pentose phosphate pathway, non-oxidative phase, fructose-6P => ribose-5P (M00007)
